L-lysine biosynthesis via DAP pathway in Synechocystis sp. PCC 6803 substr. Kazusa

Class: Amino-acid biosynthesis. Proteins placed by automatic annotation (unreviewed entries).

Sub-pathway: (S)-tetrahydrodipicolinate from L-aspartate
Step 1 of 4: aspartate kinase (EC 2.7.2.4). Genes: lysC (P74569)
  L-aspartate + ATP = 4-phospho-L-aspartate + ADP [RHEA:23776]
